Organism: Flavobacterium columnare. Proteins placed by automatic annotation (unreviewed entries).

Other members. Genes: EH230_03520 (A0A2N9PDG1)

Pathway: purine nucleoside salvage (purine metabolism) in Flavobacterium columnare.
